Organism: Mus musculus (translated from human by orthology)
Modification: phosphorylation
Evidence: text mining, prediction, high-throughput screens or automatic expansion of pathway diagrams; not curated as such by hand; the effect may be indirect

Proteins and sites reported downstream:
- H2ax: Ser140 [REACH; PMID 26864624]

Upstream protein: Ran
Protein name: GTP-binding nuclear protein Ran